Histidine metabolism - Hymenobacter monticola
KEGG pathway hmt00340
Organism: Hymenobacter monticola (Prokaryotes > Bacteria > Bacteroidota > Hymenobacter)
The steps and any description are KEGG's general ones. This genome's genes are matched to them by orthology.
Class: Metabolism > Amino acid metabolism

[Histidine degradation, histidine => N-formiminoglutamate => glutamate (module M00045, complete in this genome)]
(1) L-Histidine => Urocanate. L-Histidine <=> Urocanate + Ammonia (R01168, EC 4.3.1.3). Catalysed by histidine ammonia-lyase: hutH (MTP16_20045).
(2) Urocanate => 4-Imidazolone-5-propanoate. 4-Imidazolone-5-propanoate <=> Urocanate + H2O (R02914, EC 4.2.1.49). Catalysed by urocanate hydratase: hutU (MTP16_16385).
(3) 4-Imidazolone-5-propanoate => N-Formimino-L-glutamate. 4-Imidazolone-5-propanoate + H2O <=> N-Formimino-L-glutamate (R02288, EC 3.5.2.7). Catalysed by imidazolonepropionase: hutI (MTP16_21645).
(4) N-Formimino-L-glutamate => N-Formyl-L-glutamate. N-Formimino-L-glutamate + H2O <=> N-Formyl-L-glutamate + Ammonia (R02286, EC 3.5.3.13). Catalysed by formimidoylglutamate deiminase: hutF (MTP16_18870).
(5) N-Formyl-L-glutamate => L-Glutamate. N-Formyl-L-glutamate + H2O <=> Formate + L-Glutamate (R00525, EC 3.5.1.68). Catalysed by N-formylglutamate deformylase: MTP16_18875.

[Histidine biosynthesis, PRPP => histidine (module M00026, partly present)]
(1) 5-Phospho-alpha-D-ribose 1-diphosphate <=> 1-(5-Phospho-D-ribosyl)-ATP. 1-(5-Phospho-D-ribosyl)-ATP + Diphosphate <=> ATP + 5-Phospho-alpha-D-ribose 1-diphosphate (R01071, EC 2.4.2.17). Catalysed by ATP phosphoribosyltransferase: hisG (MTP16_17695).
(2) 1-(5-Phospho-D-ribosyl)-ATP => Phosphoribosyl-AMP. 1-(5-Phospho-D-ribosyl)-ATP + H2O <=> Phosphoribosyl-AMP + Diphosphate (R04035, EC 3.6.1.31). Catalysed by phosphoribosyl-AMP cyclohydrolase / phosphoribosyl-ATP pyrophosphohydrolase: hisIE (MTP16_17730).
(3) Phosphoribosyl-AMP => 5-(5-Phospho-D-ribosylaminoformimino)-1-(5-phosphoribosyl)-imidazole-4-carboxamide. Phosphoribosyl-AMP + H2O <=> 5-(5-Phospho-D-ribosylaminoformimino)-1-(5-phosphoribosyl)-imidazole-4-carboxamide (R04037, EC 3.5.4.19). Catalysed by phosphoribosyl-AMP cyclohydrolase / phosphoribosyl-ATP pyrophosphohydrolase: hisIE.
(4) 5-(5-Phospho-D-ribosylaminoformimino)-1-(5-phosphoribosyl)-imidazole-4-carboxamide <=> N-(5'-Phospho-D-1'-ribulosylformimino)-5-amino-1-(5''-phospho-D-ribosyl)-4-imidazolecarboxamide (R04640, EC 5.3.1.16). Catalysed by phosphoribosylformimino-5-aminoimidazole carboxamide ribotide isomerase: MTP16_17720.
(5) N-(5'-Phospho-D-1'-ribulosylformimino)-5-amino-1-(5''-phospho-D-ribosyl)-4-imidazolecarboxamide => D-erythro-1-(Imidazol-4-yl)glycerol 3-phosphate. N-(5'-Phospho-D-1'-ribulosylformimino)-5-amino-1-(5''-phospho-D-ribosyl)-4-imidazolecarboxamide + L-Glutamine <=> D-erythro-1-(Imidazol-4-yl)glycerol 3-phosphate + 1-(5'-Phosphoribosyl)-5-amino-4-imidazolecarboxamide + L-Glutamate (R04558, EC 4.3.2.10). Catalysed by imidazole glycerol-phosphate synthase subunit HisF: hisF (MTP16_17725); imidazole glycerol-phosphate synthase subunit HisH: hisH (MTP16_17715).
(6) D-erythro-1-(Imidazol-4-yl)glycerol 3-phosphate => 3-(Imidazol-4-yl)-2-oxopropyl phosphate. D-erythro-1-(Imidazol-4-yl)glycerol 3-phosphate <=> 3-(Imidazol-4-yl)-2-oxopropyl phosphate + H2O (R03457, EC 4.2.1.19). Catalysed by imidazoleglycerol-phosphate dehydratase / histidinol-phosphatase: hisB (MTP16_17710).
(7) 3-(Imidazol-4-yl)-2-oxopropyl phosphate <=> L-Histidinol phosphate. L-Histidinol phosphate + 2-Oxoglutarate <=> 3-(Imidazol-4-yl)-2-oxopropyl phosphate + L-Glutamate (R03243, EC 2.6.1.9). Catalysed by histidinol-phosphate aminotransferase: hisC (MTP16_17705).
(8) L-Histidinol phosphate => L-Histidinol. L-Histidinol phosphate + H2O <=> L-Histidinol + Orthophosphate (R03013, EC 3.1.3.15). Catalysed by imidazoleglycerol-phosphate dehydratase / histidinol-phosphatase: hisB.
(9) L-Histidinol => L-Histidinal. Reaction R03012. No gene is listed for this step.
(10) L-Histidinal => L-Histidine. Reaction R01163. No gene is listed for this step.

[Further reactions]
- L-Histidine => Hercynine. L-Histidine + 3 S-Adenosyl-L-methionine + H+ <=> Hercynine + 3 S-Adenosyl-L-homocysteine (R01169, EC 2.1.1.44). Catalysed by L-histidine Nalpha-methyltransferase: egtD (MTP16_21115).
- Imidazole-4-acetaldehyde => Imidazole-4-acetate. Imidazole-4-acetaldehyde + NAD+ + H2O <=> Imidazole-4-acetate + NADH + H+ (R04065, EC 1.2.1.3). Catalysed by aldehyde dehydrogenase (NAD+): MTP16_01490.

[Modules complete in this genome]
- Histidine degradation, histidine => N-formiminoglutamate => glutamate (M00045)
